One subsystem of AGORA2 Salmonella bongori serovar 44 z39 , a genome-scale metabolic model of Salmonella bongori serovar 44 z39 , version 2.01: 188 reactions and 25 genes (part 2 of 2).

99. anteisoheptadecanoyl-Phosphatidylglycerophosphate phosphohydrolase, EC 3.1.3.27
   Water + Phosphatidylglycerophosphate (14-methyl-hexadecanoyl, anteiso-C17) => Phosphatidylglycerol (14-methyl-hexadecanoyl, anteiso-C17) + hydrogenphosphate  (cytosol)
   Genes: Z005_RS18040 or Z005_RS05790
   MetaNetX MNXR28723

100. anteisoheptadecanoyl-CDPdiacylglycerol-serine O-phosphatidyltransferase, EC 2.7.8.8
   CDP-1,2-dianteisoheptadecanoylglycerol (14-methyl-hexadecanoyl, anteiso-C17) + L-serine => CMP + proton + Phosphatidylserine (14-methyl-hexadecanoyl, anteiso-C17)  (cytosol)
   Genes: Z005_RS12580
   MetaNetX MNXR28684

101. anteisoheptadecanoyl-phosphatidylserine decarboxylase, EC 4.1.1.65
   proton + Phosphatidylserine (14-methyl-hexadecanoyl, anteiso-C17) => Carbon dioxide + Phosphatidylethanolamine (14-methyl-hexadecanoyl, anteiso-C17)  (cytosol)
   Genes: Z005_RS01505
   MetaNetX MNXR28690

102. isotetradecanoyl-glycerol-3-phosphate O-acyltransferase, EC 2.3.1.15
   Glycerol 3-phosphate + proton + fa1coa,Iso-C14:0 CoA Isotetradecanoyl-CoA => 1-isotetradecanoyl-sn-glycerol 3-phosphate (12-methyl-tridecanoyl, iso-C14) + Coenzyme A  (cytosol)
   Genes: Z005_RS19330 or (Z005_RS00960 and Z005_RS09400)
   MetaNetX MNXR28664

103. isotetradecanoyl-1-acylglycerol-3-phosphate O-acyltransferase, EC 2.3.1.51
   1-isotetradecanoyl-sn-glycerol 3-phosphate (12-methyl-tridecanoyl, iso-C14) + fa1coa,Iso-C14:0 CoA Isotetradecanoyl-CoA => Coenzyme A + proton + 1,2-diisotetradecanoyl-sn-glycerol 3-phosphate (12-methyl-tridecanoyl, iso-C14)  (cytosol)
   Genes: Z005_RS01120
   MetaNetX MNXR28673

104. isotetradecanoyl-phosphatidate cytidylyltransferase, EC 2.7.7.41
   CTP + proton + 1,2-diisotetradecanoyl-sn-glycerol 3-phosphate (12-methyl-tridecanoyl, iso-C14) => CDP-1,2-diisotetradecanoylglycerol (12-methyl-tridecanoyl, iso-C14) + Diphosphate  (cytosol)
   Genes: Z005_RS04075
   MetaNetX MNXR80503

105. isotetradecanoyl-CDPdiacylglycerolsn-glycerol-3-phosphate 3-phosphatidyltransferase, EC 2.7.8.5
   CDP-1,2-diisotetradecanoylglycerol (12-methyl-tridecanoyl, iso-C14) + Glycerol 3-phosphate => CMP + proton + Phosphatidylglycerophosphate (12-methyltridecanoyl, iso-C14)  (cytosol)
   Genes: Z005_RS06955
   MetaNetX MNXR28718

106. isotetradecanoyl-Phosphatidylglycerophosphate phosphohydrolase, EC 3.1.3.27
   Water + Phosphatidylglycerophosphate (12-methyltridecanoyl, iso-C14) => Phosphatidylglycerol (12-methyltridecanoyl, iso-C14) + hydrogenphosphate  (cytosol)
   Genes: Z005_RS18040 or Z005_RS05790
   MetaNetX MNXR28724

107. isotetradecanoyl-CDPdiacylglycerol-serine O-phosphatidyltransferase, EC 2.7.8.8
   CDP-1,2-diisotetradecanoylglycerol (12-methyl-tridecanoyl, iso-C14) + L-serine => CMP + proton + Phosphatidylserine (12-methyl-tridecanoyl, iso-C14)  (cytosol)
   Genes: Z005_RS12580
   MetaNetX MNXR28685

108. isotetradecanoyl-phosphatidylserine decarboxylase, EC 4.1.1.65
   proton + Phosphatidylserine (12-methyl-tridecanoyl, iso-C14) => Carbon dioxide + Phosphatidylethanolamine (12-methyl-tridecanoyl, iso-C14)  (cytosol)
   Genes: Z005_RS01505
   MetaNetX MNXR28691

109. isopentadecanoyl-glycerol-3-phosphate O-acyltransferase, EC 2.3.1.15
   Glycerol 3-phosphate + proton + fa3coa,Iso-C15:0 CoA Isopentadecanoyl-CoA => 1-isopentadecanoyl-sn-glycerol 3-phosphate (13-methyl-tetradecanoyl, iso-C15) + Coenzyme A  (cytosol)
   Genes: Z005_RS19330 or (Z005_RS09400 and Z005_RS00960)
   MetaNetX MNXR28665

110. isopentadecanoyl-1-acylglycerol-3-phosphate O-acyltransferase, EC 2.3.1.51
   1-isopentadecanoyl-sn-glycerol 3-phosphate (13-methyl-tetradecanoyl, iso-C15) + fa3coa,Iso-C15:0 CoA Isopentadecanoyl-CoA => Coenzyme A + proton + 1,2-diisopentadecanoyl-sn-glycerol 3-phosphate (13-methyl-tetradecanoyl, iso-C15)  (cytosol)
   Genes: Z005_RS01120
   MetaNetX MNXR28674

111. isopentadecanoyl-phosphatidate cytidylyltransferase, EC 2.7.7.41
   CTP + proton + 1,2-diisopentadecanoyl-sn-glycerol 3-phosphate (13-methyl-tetradecanoyl, iso-C15) => CDP-1,2-diisopentadecanoylglycerol (13-methyl-tetradecanoyl, iso-C15) + Diphosphate  (cytosol)
   Genes: Z005_RS04075
   MetaNetX MNXR80504

112. isopentadecanoyl-CDPdiacylglycerolsn-glycerol-3-phosphate 3-phosphatidyltransferase, EC 2.7.8.5
   CDP-1,2-diisopentadecanoylglycerol (13-methyl-tetradecanoyl, iso-C15) + Glycerol 3-phosphate => CMP + proton + Phosphatidylglycerophosphate (13-methyltetradecanoyl, iso-C15)  (cytosol)
   Genes: Z005_RS06955
   MetaNetX MNXR28719

113. isopentadecanoyl-Phosphatidylglycerophosphate phosphohydrolase, EC 3.1.3.27
   Water + Phosphatidylglycerophosphate (13-methyltetradecanoyl, iso-C15) => Phosphatidylglycerol (13-methyltetradecanoyl, iso-C15) + hydrogenphosphate  (cytosol)
   Genes: Z005_RS18040 or Z005_RS05790
   MetaNetX MNXR28725

114. isopentadecanoyl-CDPdiacylglycerol-serine O-phosphatidyltransferase, EC 2.7.8.8
   CDP-1,2-diisopentadecanoylglycerol (13-methyl-tetradecanoyl, iso-C15) + L-serine => CMP + proton + Phosphatidylserine (13-methyl-tetradecanoyl, iso-C15)  (cytosol)
   Genes: Z005_RS12580
   MetaNetX MNXR28686

115. isopentadecanoyl-phosphatidylserine decarboxylase, EC 4.1.1.65
   proton + Phosphatidylserine (13-methyl-tetradecanoyl, iso-C15) => Carbon dioxide + Phosphatidylethanolamine (13-methyl-tetradecanoyl, iso-C15)  (cytosol)
   Genes: Z005_RS01505
   MetaNetX MNXR28692

116. isohexadecanoyl-glycerol-3-phosphate O-acyltransferase, EC 2.3.1.15
   Glycerol 3-phosphate + proton + fa6coa,Iso-C16:0 CoA Isohexadecanoyl-CoA => 1-isohexadecanoyl-sn-glycerol 3-phosphate (14-methyl-pentadecanoyl, iso-C16) + Coenzyme A  (cytosol)
   Genes: Z005_RS19330 or (Z005_RS00960 and Z005_RS09400)
   MetaNetX MNXR28667

117. isohexadecanoyl-1-acylglycerol-3-phosphate O-acyltransferase, EC 2.3.1.51
   1-isohexadecanoyl-sn-glycerol 3-phosphate (14-methyl-pentadecanoyl, iso-C16) + fa6coa,Iso-C16:0 CoA Isohexadecanoyl-CoA => Coenzyme A + proton + 1,2-diisohexadecanoyl-sn-glycerol 3-phosphate (14-methyl-pentadecanoyl, iso-C16)  (cytosol)
   Genes: Z005_RS01120
   MetaNetX MNXR28676

118. isohexadecanoyl-phosphatidate cytidylyltransferase, EC 2.7.7.41
   CTP + proton + 1,2-diisohexadecanoyl-sn-glycerol 3-phosphate (14-methyl-pentadecanoyl, iso-C16) => CDP-1,2-diisohexadecanoylglycerol (14-methyl-pentadecanoyl, iso-C16) + Diphosphate  (cytosol)
   Genes: Z005_RS04075
   MetaNetX MNXR80506

119. isohexadecanoyl-CDPdiacylglycerolsn-glycerol-3-phosphate 3-phosphatidyltransferase, EC 2.7.8.5
   CDP-1,2-diisohexadecanoylglycerol (14-methyl-pentadecanoyl, iso-C16) + Glycerol 3-phosphate => CMP + proton + Phosphatidylglycerophosphate (14-methylpentadecanoyl, iso-C16)  (cytosol)
   Genes: Z005_RS06955
   MetaNetX MNXR28721

120. isohexadecanoyl-Phosphatidylglycerophosphate phosphohydrolase, EC 3.1.3.27
   Water + Phosphatidylglycerophosphate (14-methylpentadecanoyl, iso-C16) => Phosphatidylglycerol (14-methylpentadecanoyl, iso-C16) + hydrogenphosphate  (cytosol)
   Genes: Z005_RS18040 or Z005_RS05790
   MetaNetX MNXR28727

121. isohexadecanoyl-CDPdiacylglycerol-serine O-phosphatidyltransferase, EC 2.7.8.8
   CDP-1,2-diisohexadecanoylglycerol (14-methyl-pentadecanoyl, iso-C16) + L-serine => CMP + proton + Phosphatidylserine (14-methyl-pentadecanoyl, iso-C16)  (cytosol)
   Genes: Z005_RS12580
   MetaNetX MNXR28688

122. isohexadecanoyl-phosphatidylserine decarboxylase, EC 4.1.1.65
   proton + Phosphatidylserine (14-methyl-pentadecanoyl, iso-C16) => Carbon dioxide + Phosphatidylethanolamine (14-methyl-pentadecanoyl, iso-C16)  (cytosol)
   Genes: Z005_RS01505
   MetaNetX MNXR28694

123. isoheptadecanoyl-glycerol-3-phosphate O-acyltransferase, EC 2.3.1.15
   Glycerol 3-phosphate + fa11coa, Iso-C17:0 CoA Isoheptadecanoyl-CoA => 1-isoheptadecanoyl-sn-glycerol 3-phosphate (15-methyl-hexadecanoyl, iso-C17) + Coenzyme A  (cytosol)
   Genes: Z005_RS19330 or (Z005_RS09400 and Z005_RS00960)
   MetaNetX MNXR28662

124. isoheptadecanoyl-1-acylglycerol-3-phosphate O-acyltransferase, EC 2.3.1.51
   1-isoheptadecanoyl-sn-glycerol 3-phosphate (15-methyl-hexadecanoyl, iso-C17) + fa11coa, Iso-C17:0 CoA Isoheptadecanoyl-CoA => Coenzyme A + 1,2-diisoheptadecanoyl-sn-glycerol 3-phosphate (15-methyl-hexadecanoyl, iso-C17)  (cytosol)
   Genes: Z005_RS01120
   MetaNetX MNXR28672

125. isoheptadecanoyl-phosphatidate cytidylyltransferase, EC 2.7.7.41
   CTP + proton + 1,2-diisoheptadecanoyl-sn-glycerol 3-phosphate (15-methyl-hexadecanoyl, iso-C17) => CDP-1,2-diisoheptadecanoylglycerol (15-methyl-hexadecanoyl, iso-C17) + Diphosphate  (cytosol)
   Genes: Z005_RS04075
   MetaNetX MNXR80501

126. isoheptadecanoyl-CDPdiacylglycerolsn-glycerol-3-phosphate 3-phosphatidyltransferase, EC 2.7.8.5
   CDP-1,2-diisoheptadecanoylglycerol (15-methyl-hexadecanoyl, iso-C17) + Glycerol 3-phosphate => CMP + proton + Phosphatidylglycerophosphate (15-methyl-hexadecanoyl, iso-C17)  (cytosol)
   Genes: Z005_RS06955
   MetaNetX MNXR28716

127. isoheptadecanoyl-Phosphatidylglycerophosphate phosphohydrolase, EC 3.1.3.27
   Water + Phosphatidylglycerophosphate (15-methyl-hexadecanoyl, iso-C17) => Phosphatidylglycerol (15-methyl-hexadecanoyl, iso-C17) + hydrogenphosphate  (cytosol)
   Genes: Z005_RS18040 or Z005_RS05790
   MetaNetX MNXR28722

128. isoheptadecanoyl-CDPdiacylglycerol-serine O-phosphatidyltransferase, EC 2.7.8.8
   CDP-1,2-diisoheptadecanoylglycerol (15-methyl-hexadecanoyl, iso-C17) + L-serine => CMP + proton + Phosphatidylserine (15-methyl-hexadecanoyl, iso-C17)  (cytosol)
   Genes: Z005_RS12580
   MetaNetX MNXR28683

129. isoheptadecanoyl-phosphatidylserine decarboxylase, EC 4.1.1.65
   proton + Phosphatidylserine (15-methyl-hexadecanoyl, iso-C17) => Carbon dioxide + Phosphatidylethanolamine (15-methyl-hexadecanoyl, iso-C17)  (cytosol)
   Genes: Z005_RS01505
   MetaNetX MNXR28689

130. Glycerol-3-Phosphate Dehydrogenase (NAD), EC 1.1.1.94
   Glycerol 3-phosphate + Nicotinamide adenine dinucleotide <=> Dihydroxyacetone phosphate + proton + Nicotinamide adenine dinucleotide - reduced  (cytosol)
   Genes: Z005_RS11205
   MetaNetX MNXR2438

131. glycerol-3-phosphate dehydrogenase (NADP), EC 1.1.1.94
   Glycerol 3-phosphate + Nicotinamide adenine dinucleotide phosphate => Dihydroxyacetone phosphate + proton + Nicotinamide adenine dinucleotide phosphate - reduced  (cytosol)
   Genes: Z005_RS11205
   Rhea 11099; KEGG R00844; MetaNetX MNXR99877

132. glycerol-3-phosphate dehydrogenase (ubiquinone-8), EC 1.1.99.5
   Glycerol 3-phosphate + Ubiquinone-8 => Dihydroxyacetone phosphate + Ubiquinol-8  (cytosol)
   Genes: Z005_RS10340 or (Z005_RS20020 and Z005_RS20025)
   MetaNetX MNXR69074

133. glycerol-3-phosphate dehydrogenase (menaquinone-8), EC 1.1.99.5
   Glycerol 3-phosphate + Menaquinone 8 => Dihydroxyacetone phosphate + Menaquinol 8  (cytosol)
   Genes: Z005_RS10340 or (Z005_RS20025 and Z005_RS20020)
   MetaNetX MNXR26706

134. glycerol-3-phosphate dehydrogenase (demethylmenaquinone-8), EC 1.1.99.5
   2-Demethylmenaquinone 8 + Glycerol 3-phosphate => 2-Demethylmenaquinol 8 + Dihydroxyacetone phosphate  (cytosol)
   Genes: Z005_RS10340 or (Z005_RS20025 and Z005_RS20020)
   MetaNetX MNXR69075

135. glycerol 3 phosphate dehydrogenase FAD irreversible
   Flavin adenine dinucleotide oxidized + Glycerol 3-phosphate => Dihydroxyacetone phosphate + Flavin adenine dinucleotide reduced  (cytosol)
   Genes: Z005_RS20025 or Z005_RS10340 or Z005_RS20020

136. Phosphatidylserine syntase (n-C14:0), EC 2.7.8.8
   CDP-1,2-ditetradecanoylglycerol + L-serine => CMP + proton + phosphatidylserine (ditetradecanoyl, n-C14:0)  (cytosol)
   Genes: Z005_RS12580
   MetaNetX MNXR69813

137. Phosphatidylserine decarboxylase (n-C14:0), EC 4.1.1.65
   proton + phosphatidylserine (ditetradecanoyl, n-C14:0) => Carbon dioxide + phosphatidylethanolamine (ditetradecanoyl, n-C14:0)  (cytosol)
   Genes: Z005_RS01505
   MetaNetX MNXR69802

138. diacylglycerol kinase (n-C12:0), EC 2.7.1.107
   1,2-Diacyl-sn-glycerol (didodecanoyl, n-C12:0) + ATP => ADP + proton + 1,2-didodecanoyl-sn-glycerol 3-phosphate  (cytosol)
   Genes: Z005_RS19325
   MetaNetX MNXR94179

139. diacylglycerol kinase (n-C14:0), EC 2.7.1.107
   1,2-Diacyl-sn-glycerol (ditetradecanoyl, n-C14:0) + ATP => ADP + proton + 1,2-ditetradecanoyl-sn-glycerol 3-phosphate  (cytosol)
   Genes: Z005_RS19325
   MetaNetX MNXR94180

140. diacylglycerol kinase (n-C14:1), EC 2.7.1.107
   1,2-Diacyl-sn-glycerol (ditetradec-7-enoyl, n-C14:1) + ATP => ADP + proton + 1,2-ditetradec-7-enoyl-sn-glycerol 3-phosphate  (cytosol)
   Genes: Z005_RS19325
   MetaNetX MNXR94181

141. diacylglycerol kinase (n-C16:0), EC 2.7.1.107
   1,2-Diacyl-sn-glycerol (dihexadecanoyl, n-C16:0) + ATP => ADP + proton + 1,2-dihexadecanoyl-sn-glycerol 3-phosphate  (cytosol)
   Genes: Z005_RS19325
   MetaNetX MNXR82117

142. diacylglycerol kinase (n-C16:1), EC 2.7.1.107
   1,2-Diacyl-sn-glycerol (dihexadec-9-enoyl, n-C16:1) + ATP => ADP + proton + 1,2-dihexadec-9-enoyl-sn-glycerol 3-phosphate  (cytosol)
   Genes: Z005_RS19325
   MetaNetX MNXR94182

143. diacylglycerol kinase (n-C18:0), EC 2.7.1.107
   1,2-Diacyl-sn-glycerol (dioctadecanoyl, n-C18:0) + ATP => ADP + proton + 1,2-dioctadecanoyl-sn-glycerol 3-phosphate  (cytosol)
   Genes: Z005_RS19325
   MetaNetX MNXR94183

144. diacylglycerol kinase (n-C18:1), EC 2.7.1.107
   1,2-Diacyl-sn-glycerol (dioctadec-11-enoyl, n-C18:1) + ATP => ADP + proton + 1,2-dioctadec-11-enoyl-sn-glycerol 3-phosphate  (cytosol)
   Genes: Z005_RS19325
   MetaNetX MNXR94184

145. Glycerophosphodiester Phosphodiesterase (Glycerophosphocholine), EC 3.1.4.2, 3.1.4.46
   sn-Glycero-3-phosphocholine + Water => Choline + Glycerol 3-phosphate + proton  (cytosol)
   Genes: Z005_RS10450 or Z005_RS20010
   Rhea 16064; KEGG R01030; MetaNetX MNXR100410

146. anteisoheptadecanoyl-Diacylglycerol kinase, EC 2.7.1.107
   1,2-Dianteisoheptadecanoyl-sn-glycerol + ATP => ADP + proton + 1,2-dianteisoheptadecanoyl-sn-glycerol 3-phosphate (14-methyl-hexadecanoyl, anteiso-C17)  (cytosol)
   Genes: Z005_RS19325
   MetaNetX MNXR28711

147. anteisopentadecanoyl-Diacylglycerol kinase, EC 2.7.1.107
   1,2-Dianteisopentadecanoyl-sn-glycerol + ATP => ADP + proton + 1,2-dianteisopentadecanoyl-sn-glycerol 3-phosphate (12-methyl-tetradecanoyl, anteiso-C15)  (cytosol)
   Genes: Z005_RS19325
   MetaNetX MNXR28714

148. isoheptadecanoyl-Diacylglycerol kinase, EC 2.7.1.107
   1,2-Diisoheptadecanoyl-sn-glycerol + ATP => ADP + proton + 1,2-diisoheptadecanoyl-sn-glycerol 3-phosphate (15-methyl-hexadecanoyl, iso-C17)  (cytosol)
   Genes: Z005_RS19325
   MetaNetX MNXR28710

149. isohexadecanoyl-Diacylglycerol kinase, EC 2.7.1.107
   1,2-Diisohexadecanoyl-sn-glycerol + ATP => ADP + proton + 1,2-diisohexadecanoyl-sn-glycerol 3-phosphate (14-methyl-pentadecanoyl, iso-C16)  (cytosol)
   Genes: Z005_RS19325
   MetaNetX MNXR28715

150. isopentadecanoyl-Diacylglycerol kinase, EC 2.7.1.107
   1,2-Diisopentadecanoyl-sn-glycerol + ATP => ADP + proton + 1,2-diisopentadecanoyl-sn-glycerol 3-phosphate (13-methyl-tetradecanoyl, iso-C15)  (cytosol)
   Genes: Z005_RS19325
   MetaNetX MNXR28713

151. isotetradecanoyl-Diacylglycerol kinase, EC 2.7.1.107
   1,2-Diisotetradecanoyl-sn-glycerol + ATP => ADP + proton + 1,2-diisotetradecanoyl-sn-glycerol 3-phosphate (12-methyl-tridecanoyl, iso-C14)  (cytosol)
   Genes: Z005_RS19325
   MetaNetX MNXR28712

152. Lysophospholipase L1 (2-acylglycerophosphoethanolamine, n-C12:0), EC 3.1.1.5
   1-Acyl-sn-glycero-3-phosphoethanolamine (n-C12:0) + Water => laurate + sn-Glycero-3-phosphoethanolamine + proton  (cytosol)
   Genes: Z005_RS14400
   MetaNetX MNXR94194

153. Glycerophosphodiester phosphodiesterase (Glycerophosphoethanolamine), EC 3.1.4.46
   sn-Glycero-3-phosphoethanolamine + Water => Ethanolamine + Glycerol 3-phosphate + proton  (cytosol)
   Genes: Z005_RS10450 or Z005_RS20010
   MetaNetX MNXR2803

154. Lysophospholipase L1 (2-acylglycerophosphoethanolamine, n-C14:0), EC 3.1.1.5
   1-Acyl-sn-glycero-3-phosphoethanolamine (n-C14:0) + Water => sn-Glycero-3-phosphoethanolamine + proton + tetradecanoate (n-C14:0)  (cytosol)
   Genes: Z005_RS14400
   MetaNetX MNXR3277

155. Lysophospholipase L1 (2-acylglycerophosphoethanolamine, n-C14:1), EC 3.1.1.5
   1-Acyl-sn-glycero-3-phosphoethanolamine (n-C14:1) + Water => sn-Glycero-3-phosphoethanolamine + proton + tetradecenoate (n-C14:1)  (cytosol)
   Genes: Z005_RS14400
   MetaNetX MNXR94195

156. Lysophospholipase L1 (2-acylglycerophosphoethanolamine, n-C16:0), EC 3.1.1.5
   1-Acyl-sn-glycero-3-phosphoethanolamine (n-C16:0) + Water => sn-Glycero-3-phosphoethanolamine + proton + Hexadecanoate (n-C16:0)  (cytosol)
   Genes: Z005_RS14400
   MetaNetX MNXR3279

157. Lysophospholipase L1 (2-acylglycerophosphoethanolamine, n-C16:1), EC 3.1.1.5
   1-Acyl-sn-glycero-3-phosphoethanolamine (n-C16:1) + Water => sn-Glycero-3-phosphoethanolamine + proton + Hexadecenoate (n-C16:1)  (cytosol)
   Genes: Z005_RS14400
   MetaNetX MNXR94196

158. Lysophospholipase L1 (2-acylglycerophosphoethanolamine, n-C18:0), EC 3.1.1.5
   1-Acyl-sn-glycero-3-phosphoethanolamine (n-C18:0) + Water => sn-Glycero-3-phosphoethanolamine + proton + octadecanoate (n-C18:0)  (cytosol)
   Genes: Z005_RS14400
   MetaNetX MNXR80382

159. Lysophospholipase L1 (2-acylglycerophosphoethanolamine, n-C18:1), EC 3.1.1.5
   1-Acyl-sn-glycero-3-phosphoethanolamine (n-C18:1) + Water => sn-Glycero-3-phosphoethanolamine + proton + octadecenoate (n-C18:1)  (cytosol)
   Genes: Z005_RS14400
   MetaNetX MNXR80383

160. Lysophospholipase L1 (2-acylglycerophosphoglycerol, n-C12:0), EC 3.1.1.5
   1-Acyl-sn-glycero-3-phosphoglycerol (n-C12:0) + Water => laurate + Glycerophosphoglycerol + proton  (cytosol)
   Genes: Z005_RS14400
   MetaNetX MNXR94197

161. Glycerophosphodiester phosphodiesterase (Glycerophosphoglycerol), EC 3.1.4.46
   Glycerophosphoglycerol + Water => Glycerol 3-phosphate + Glycerol + proton  (cytosol)
   Genes: Z005_RS10450 or Z005_RS20010
   MetaNetX MNXR69183

162. Lysophospholipase L1 (2-acylglycerophosphoglycerol, n-C14:0), EC 3.1.1.5
   1-Acyl-sn-glycero-3-phosphoglycerol (n-C14:0) + Water => Glycerophosphoglycerol + proton + tetradecanoate (n-C14:0)  (cytosol)
   Genes: Z005_RS14400
   MetaNetX MNXR94198

163. Lysophospholipase L1 (2-acylglycerophosphoglycerol, n-C14:1), EC 3.1.1.5
   1-Acyl-sn-glycero-3-phosphoglycerol (n-C14:1) + Water => Glycerophosphoglycerol + proton + tetradecenoate (n-C14:1)  (cytosol)
   Genes: Z005_RS14400
   MetaNetX MNXR94199

164. Lysophospholipase L1 (2-acylglycerophosphoglycerol, n-C16:0), EC 3.1.1.5
   1-Acyl-sn-glycero-3-phosphoglycerol (n-C16:0) + Water => Glycerophosphoglycerol + proton + Hexadecanoate (n-C16:0)  (cytosol)
   Genes: Z005_RS14400
   MetaNetX MNXR94200

165. Lysophospholipase L1 (2-acylglycerophosphoglycerol, n-C16:1), EC 3.1.1.5
   1-Acyl-sn-glycero-3-phosphoglycerol (n-C16:1) + Water => Glycerophosphoglycerol + proton + Hexadecenoate (n-C16:1)  (cytosol)
   Genes: Z005_RS14400
   MetaNetX MNXR94201

166. Lysophospholipase L1 (2-acylglycerophosphoglycerol, n-C18:0), EC 3.1.1.5
   1-Acyl-sn-glycero-3-phosphoglycerol (n-C18:0) + Water => Glycerophosphoglycerol + proton + octadecanoate (n-C18:0)  (cytosol)
   Genes: Z005_RS14400
   MetaNetX MNXR94202

167. Lysophospholipase L1 (2-acylglycerophosphoglycerol, n-C18:1), EC 3.1.1.5
   1-Acyl-sn-glycero-3-phosphoglycerol (n-C18:1) + Water => Glycerophosphoglycerol + proton + octadecenoate (n-C18:1)  (cytosol)
   Genes: Z005_RS14400
   MetaNetX MNXR69346

168. Lysophospholipase L2 (2-acylglycerophosphotidate, n-C12:0), EC 3.1.1.5
   2-dodecanoyl-sn-glycerol 3-phosphate + Water => laurate + Glycerol 3-phosphate + 2 proton  (cytosol)
   Genes: Z005_RS14400
   MetaNetX MNXR69347

169. Lysophospholipase L2 (2-acylglycerophosphotidate, n-C14:0), EC 3.1.1.5
   2-tetradecanoyl-sn-glycerol 3-phosphate + Water => Glycerol 3-phosphate + 2 proton + tetradecanoate (n-C14:0)  (cytosol)
   Genes: Z005_RS14400
   MetaNetX MNXR69348

170. Lysophospholipase L2 (2-acylglycerophosphotidate, n-C14:1), EC 3.1.1.5
   2-tetradec-7-enoyl-sn-glycerol 3-phosphate + Water => Glycerol 3-phosphate + 2 proton + tetradecenoate (n-C14:1)  (cytosol)
   Genes: Z005_RS14400
   MetaNetX MNXR69349

171. Lysophospholipase L2 (2-acylglycerophosphotidate, n-C16:0), EC 3.1.1.5
   2-hexadecanoyl-sn-glycerol 3-phosphate + Water => Glycerol 3-phosphate + 2 proton + Hexadecanoate (n-C16:0)  (cytosol)
   Genes: Z005_RS14400
   MetaNetX MNXR83224

172. Lysophospholipase L2 (2-acylglycerophosphotidate, n-C16:1), EC 3.1.1.5
   2-hexadec-9-enoyl-sn-glycerol 3-phosphate + Water => Glycerol 3-phosphate + 2 proton + Hexadecenoate (n-C16:1)  (cytosol)
   Genes: Z005_RS14400
   MetaNetX MNXR80385

173. Lysophospholipase L2 (2-acylglycerophosphotidate, n-C18:0), EC 3.1.1.5
   2-octadecanoyl-sn-glycerol 3-phosphate + Water => Glycerol 3-phosphate + 2 proton + octadecanoate (n-C18:0)  (cytosol)
   Genes: Z005_RS14400
   MetaNetX MNXR83225

174. Lysophospholipase L2 (2-acylglycerophosphotidate, n-C18:1), EC 3.1.1.5
   2-octadec-11-enoyl-sn-glycerol 3-phosphate + Water => Glycerol 3-phosphate + 2 proton + octadecenoate (n-C18:1)  (cytosol)
   Genes: Z005_RS14400
   MetaNetX MNXR69352

175. Lysophospholipase L2 (2-acylglycerophosphoethanolamine, n-C12:0), EC 3.1.1.5
   2-Acyl-sn-glycero-3-phosphoethanolamine (n-C12:0) + Water => laurate + sn-Glycero-3-phosphoethanolamine + proton  (cytosol)
   Genes: Z005_RS14400
   MetaNetX MNXR94217

176. Lysophospholipase L2 (2-acylglycerophosphoethanolamine, n-C14:0), EC 3.1.1.5
   2-Acyl-sn-glycero-3-phosphoethanolamine (n-C14:0) + Water => sn-Glycero-3-phosphoethanolamine + proton + tetradecanoate (n-C14:0)  (cytosol)
   Genes: Z005_RS14400
   MetaNetX MNXR3312

177. Lysophospholipase L2 (2-acylglycerophosphoethanolamine, n-C14:1), EC 3.1.1.5
   2-Acyl-sn-glycero-3-phosphoethanolamine (n-C14:1) + Water => sn-Glycero-3-phosphoethanolamine + proton + tetradecenoate (n-C14:1)  (cytosol)
   Genes: Z005_RS14400
   MetaNetX MNXR94218

178. Lysophospholipase L2 (2-acylglycerophosphoethanolamine, n-C16:0), EC 3.1.1.5
   2-Acyl-sn-glycero-3-phosphoethanolamine (n-C16:0) + Water => sn-Glycero-3-phosphoethanolamine + proton + Hexadecanoate (n-C16:0)  (cytosol)
   Genes: Z005_RS14400
   MetaNetX MNXR69370

179. Lysophospholipase L2 (2-acylglycerophosphoethanolamine, n-C16:1), EC 3.1.1.5
   2-Acyl-sn-glycero-3-phosphoethanolamine (n-C16:1) + Water => sn-Glycero-3-phosphoethanolamine + proton + Hexadecenoate (n-C16:1)  (cytosol)
   Genes: Z005_RS14400
   MetaNetX MNXR94219

180. Lysophospholipase L2 (2-acylglycerophosphoethanolamine, n-C18:0), EC 3.1.1.5
   2-Acyl-sn-glycero-3-phosphoethanolamine (n-C18:0) + Water => sn-Glycero-3-phosphoethanolamine + proton + octadecanoate (n-C18:0)  (cytosol)
   Genes: Z005_RS14400
   MetaNetX MNXR69371

181. Lysophospholipase L2 (2-acylglycerophosphoethanolamine, n-C18:1), EC 3.1.1.5
   2-Acyl-sn-glycero-3-phosphoethanolamine (n-C18:1) + Water => sn-Glycero-3-phosphoethanolamine + proton + octadecenoate (n-C18:1)  (cytosol)
   Genes: Z005_RS14400
   MetaNetX MNXR94220

182. Lysophospholipase L2 (2-acylglycerophosphoglycerol, n-C12:0), EC 3.1.1.5
   2-Acyl-sn-glycero-3-phosphoglycerol (n-C12:0) + Water => laurate + Glycerophosphoglycerol + proton  (cytosol)
   Genes: Z005_RS14400
   MetaNetX MNXR94221

183. Lysophospholipase L2 (2-acylglycerophosphoglycerol, n-C14:0), EC 3.1.1.5
   2-Acyl-sn-glycero-3-phosphoglycerol (n-C14:0) + Water => Glycerophosphoglycerol + proton + tetradecanoate (n-C14:0)  (cytosol)
   Genes: Z005_RS14400
   MetaNetX MNXR94222

184. Lysophospholipase L2 (2-acylglycerophosphoglycerol, n-C14:1), EC 3.1.1.5
   2-Acyl-sn-glycero-3-phosphoglycerol (n-C14:1) + Water => Glycerophosphoglycerol + proton + tetradecenoate (n-C14:1)  (cytosol)
   Genes: Z005_RS14400
   MetaNetX MNXR94223

185. Lysophospholipase L2 (2-acylglycerophosphoglycerol, n-C16:0), EC 3.1.1.5
   2-Acyl-sn-glycero-3-phosphoglycerol (n-C16:0) + Water => Glycerophosphoglycerol + proton + Hexadecanoate (n-C16:0)  (cytosol)
   Genes: Z005_RS14400
   MetaNetX MNXR94224

186. Lysophospholipase L2 (2-acylglycerophosphoglycerol, n-C16:1), EC 3.1.1.5
   2-Acyl-sn-glycero-3-phosphoglycerol (n-C16:1) + Water => Glycerophosphoglycerol + proton + Hexadecenoate (n-C16:1)  (cytosol)
   Genes: Z005_RS14400
   MetaNetX MNXR94225

187. Lysophospholipase L2 (2-acylglycerophosphoglycerol, n-C18:0), EC 3.1.1.5
   2-Acyl-sn-glycero-3-phosphoglycerol (n-C18:0) + Water => Glycerophosphoglycerol + proton + octadecanoate (n-C18:0)  (cytosol)
   Genes: Z005_RS14400
   MetaNetX MNXR94226

188. Lysophospholipase L2 (2-acylglycerophosphoglycerol, n-C18:1), EC 3.1.1.5
   2-Acyl-sn-glycero-3-phosphoglycerol (n-C18:1) + Water => Glycerophosphoglycerol + proton + octadecenoate (n-C18:1)  (cytosol)
   Genes: Z005_RS14400
   MetaNetX MNXR94227

Subsystem: Glycerophospholipid metabolism